Pentose phosphate pathway in Aequorivita antarctica

Class: Carbohydrate degradation. Proteins placed by automatic annotation (unreviewed entries).

Sub-pathway: D-glyceraldehyde 3-phosphate and beta-D-fructose 6-phosphate from D-ribose 5-phosphate and D-xylulose 5-phosphate (non-oxidative stage)
Step 2 of 3: transaldolase (EC 2.2.1.2). Genes: fsa (ESU54_14970, A0A5C6YW99)
  D-sedoheptulose 7-phosphate + D-glyceraldehyde 3-phosphate = D-erythrose 4-phosphate + beta-D-fructose 6-phosphate [RHEA:17053]
